Pathway: Aminobenzoate degradation - Nitrogeniibacter mangrovi
KEGG pathway azq00627
Organism: Nitrogeniibacter mangrovi (Prokaryotes > Bacteria > Betaproteobacteria > Nitrogeniibacter)
Genes are placed on KEGG's reference pathway by orthology. The organism may not use every step.
Class: Metabolism > Xenobiotics biodegradation and metabolism

Reactions:
- Benzoyl phosphate => Benzoate. Benzoyl phosphate + H2O <=> Benzoate + Orthophosphate (R01421, EC 3.6.1.7). Catalysed by acylphosphatase: G3580_15565.
- Vanillate => 3,4-Dihydroxybenzoate. Vanillate + Oxygen + NADH + H+ <=> 3,4-Dihydroxybenzoate + NAD+ + H2O + Formaldehyde (R05274, EC 1.14.13.82). Catalysed by vanillate monooxygenase ferredoxin subunit: G3580_00400, G3580_08340.
- Crotonoyl-CoA => (S)-3-Hydroxybutanoyl-CoA. (S)-3-Hydroxybutanoyl-CoA <=> Crotonoyl-CoA + H2O (R03026, EC 4.2.1.17). Catalysed by enoyl-CoA hydratase: G3580_14945.
- 3-Hydroxyaminophenol <=> Aminohydroquinone (R06988, EC 5.4.4.3). Catalysed by 3-(hydroxyamino)phenol mutase: glnA (G3580_15295).
- 3-Hydroxyaminophenol <=> 4-Aminocatechol (R09284, EC 5.4.4.3). Catalysed by 3-(hydroxyamino)phenol mutase: glnA.
